Organism: Arabidopsis thaliana
Source: MapMan bin assignment (Mercator4 X4, Ensembl Plants 39)

SPS3 solanesyl diphosphate synthase (1):
- GPS1 (geranyl diphosphate synthase 1)

HST homogentisate solanesyltransferase (1):
- HST

MapMan bin: Coenzyme metabolism > prenylquinone synthesis > plastoquinone synthesis
Identifier: 7.8.3
Parent bin: Coenzyme metabolism > prenylquinone synthesis
Child terms with annotated genes: Coenzyme metabolism > prenylquinone synthesis > plastoquinone synthesis > SPS3 solanesyl diphosphate synthase (1); Coenzyme metabolism > prenylquinone synthesis > plastoquinone synthesis > HST homogentisate solanesyltransferase (1)
